# Vesicle trafficking > ER export trafficking

Organism: Avicennia marina
Source: MapMan bin assignment (PLAZA 5.0)

Vesicle trafficking > ER export trafficking > Coat protein II (COPII) coatomer machinery (23):
- MSTRG.10140
- MSTRG.11034
- MSTRG.11252
- MSTRG.12102
- MSTRG.12546
- MSTRG.13594
- MSTRG.15497
- MSTRG.17003
- MSTRG.18109
- MSTRG.18271
- MSTRG.20381
- MSTRG.20555
- MSTRG.21524
- MSTRG.21680
- MSTRG.22877
- MSTRG.23975
- MSTRG.27947
- MSTRG.28045
- MSTRG.3310
- MSTRG.4264
- MSTRG.4984
- MSTRG.9776
- MSTRG.9930

Vesicle trafficking > ER export trafficking > protein cargo receptor activities (14):
- MSTRG.10831
- MSTRG.12051
- MSTRG.13429
- MSTRG.16522
- MSTRG.1932
- MSTRG.20750
- MSTRG.25388
- MSTRG.25555
- MSTRG.4064
- MSTRG.6632
- MSTRG.7003
- MSTRG.724
- MSTRG.7781
- MSTRG.9948

Vesicle trafficking > ER export trafficking > vesicle tethering (8):
- MSTRG.11237
- MSTRG.12958
- MSTRG.16415
- MSTRG.19613
- MSTRG.27076
- MSTRG.4713
- MSTRG.6119
- MSTRG.6892

Identifier: 22.1
Parent bin: Vesicle trafficking
Child terms with annotated genes: Vesicle trafficking > ER export trafficking > Coat protein II (COPII) coatomer machinery (23); Vesicle trafficking > ER export trafficking > protein cargo receptor activities (14); Vesicle trafficking > ER export trafficking > vesicle tethering (8)
